Phosphonate and phosphinate metabolism in unclassified Clostridiales 4 (metagenomic species pangenome msp_0899)
Subsystem of Gut microbiome atlas model msp_0899, a genome-scale metabolic model of unclassified Clostridiales 4 (metagenomic species pangenome msp_0899). It holds 3 reactions.
The model file names no subsystems; reactions are grouped by the subsystem or pathway that their identifiers have in BiGG, VMH, KEGG or MetaCyc, so a group may be only a fragment of its pathway.

- Phosphoenolpyruvate -> H+ + 3-Phosphonopyruvate in the cytosol. Phosphoenolpyruvate 2,3-phosphonomutase (EC 5.4.2.9), no gene assigned.
- Pyruvate + Ciliatine <-> L-Alanine + Phosphonoacetaldehyde in the cytosol. (2-Aminoethyl)phosphonate:pyruvate aminotransferase (EC 2.6.1.37), no gene assigned.
- Acetyl-CoA + Demethylphosphinothricin <-> CoA + N-Adpt in the cytosol. acetyl-CoA:demethylphosphinothricin N-acetyltransferase (EC 2.3.1.-, 2.3.1.183), no gene assigned.